D-erythroascorbate biosynthesis in Oidiodendron maius Zn

Class: Cofactor biosynthesis. Proteins placed by automatic annotation (unreviewed entries).

Sub-pathway: dehydro-D-arabinono-1,4-lactone from D-arabinose
Step 2 of 2: D-arabinono-1,4-lactone oxidase (EC 1.1.3.37). Genes: OIDMADRAFT_142435 (A0A0C3HQJ3)
  D-arabinono-1,4-lactone + O2 = dehydro-D-arabinono-1,4-lactone + H2O2 + H(+) [RHEA:23756]

Not placed at a step:
Other members. Genes: OIDMADRAFT_33990 (A0A0C3GVC3)
